MapMan bin: Cell cycle organisation > mitosis and meiosis > chromosome segregation > centromere assembly and maintenance
Species: Zostera marina
Database: MapMan bin assignment (PLAZA 5.0)
Identifier: 13.3.2.2
Parent bin: Cell cycle organisation > mitosis and meiosis > chromosome segregation
Child terms with annotated genes: Cell cycle organisation > mitosis and meiosis > chromosome segregation > centromere assembly and maintenance > chromosome passenger complex (CPC) (3); Cell cycle organisation > mitosis and meiosis > chromosome segregation > centromere assembly and maintenance > centromere maintenance factor (GIP) (1); Cell cycle organisation > mitosis and meiosis > chromosome segregation > centromere assembly and maintenance > histone H3 variant (CENH3) (1); Cell cycle organisation > mitosis and meiosis > chromosome segregation > centromere assembly and maintenance > CENH3-recruitment factor (KNL2/Mis18) (1)

Cell cycle organisation > mitosis and meiosis > chromosome segregation > centromere assembly and maintenance > chromosome passenger complex (CPC) (3):
- Zosma01g27140
- Zosma03g18400
- Zosma05g14720

Cell cycle organisation > mitosis and meiosis > chromosome segregation > centromere assembly and maintenance > centromere maintenance factor (GIP) (1):
Zosma01g39990

Cell cycle organisation > mitosis and meiosis > chromosome segregation > centromere assembly and maintenance > histone H3 variant (CENH3) (1):
Zosma04g04290

Cell cycle organisation > mitosis and meiosis > chromosome segregation > centromere assembly and maintenance > CENH3-recruitment factor (KNL2/Mis18) (1):
- Zosma06g08160
